Organism: Xenorhabdus miraniensis. Proteins placed by automatic annotation (unreviewed entries).

Sub-pathway: 5-phospho-alpha-D-ribose 1-diphosphate from D-ribose 5-phosphate (route I)
Step 1 of 1: ribose-phosphate diphosphokinase (EC 2.7.6.1). Genes: prs (Xmir_03263, A0A2D0JM26)
  D-ribose 5-phosphate + ATP = 5-phospho-alpha-D-ribose 1-diphosphate + AMP + H(+) [RHEA:15609]

Not placed at a step:
Member: phosphopentomutase (EC 5.4.2.7). Genes: deoB (Xmir_00028, A0A2D0JWB8)
  2-deoxy-alpha-D-ribose 1-phosphate = 2-deoxy-D-ribose 5-phosphate [RHEA:27658]
  alpha-D-ribose 1-phosphate = D-ribose 5-phosphate [RHEA:18793]

Pathway: 5-phospho-alpha-D-ribose 1-diphosphate biosynthesis (metabolic intermediate biosynthesis) in Xenorhabdus miraniensis.
